FMN biosynthesis in Helicobacter brantae

Class: Cofactor biosynthesis. Proteins placed by automatic annotation (unreviewed entries).

Sub-pathway: FMN from riboflavin (ATP route)
Step 1 of 1: riboflavin kinase (EC 2.7.1.26); FAD synthase (EC 2.7.7.2). Genes: CQA58_03805 (A0A3D8J2C4)
  riboflavin + ATP = FMN + ADP + H(+) [RHEA:14357]
  FMN + ATP + H(+) = FAD + diphosphate [RHEA:17237]
